5-phospho-alpha-D-ribose 1-diphosphate biosynthesis in Lichenibacterium ramalinae

Class: Metabolic intermediate biosynthesis. Proteins placed by automatic annotation (unreviewed entries).

Sub-pathway: 5-phospho-alpha-D-ribose 1-diphosphate from D-ribose 5-phosphate (route I)
Step 1 of 1: ribose-phosphate diphosphokinase (EC 2.7.6.1). Genes: prs (D3272_14200, A0A4Q2RD21)
  D-ribose 5-phosphate + ATP = 5-phospho-alpha-D-ribose 1-diphosphate + AMP + H(+) [RHEA:15609]

Sub-pathway: 5-phospho-alpha-D-ribose 1-diphosphate from D-ribose 5-phosphate (route II)
Step 3 of 3: ribose 1,5-bisphosphate phosphokinase (EC 2.7.4.23). Genes: phnN (D3272_00180, A0A4Q2RJ60)
  alpha-D-ribose 1,5-bisphosphate + ATP = 5-phospho-alpha-D-ribose 1-diphosphate + ADP [RHEA:20109]

Not placed at a step:
Member: phosphopentomutase (EC 5.4.2.7). Genes: deoB (D3272_01630, A0A4Q2RKH3)
  2-deoxy-alpha-D-ribose 1-phosphate = 2-deoxy-D-ribose 5-phosphate [RHEA:27658]
  alpha-D-ribose 1-phosphate = D-ribose 5-phosphate [RHEA:18793]
